L-histidine biosynthesis in Agrococcus jejuensis

Class: Amino-acid biosynthesis. Proteins placed by automatic annotation (unreviewed entries).

Sub-pathway: L-histidine from 5-phospho-alpha-D-ribose 1-diphosphate
Step 1 of 9: ATP phosphoribosyltransferase (EC 2.4.2.17). Genes: hisG (SAMN04489720_0052, A0A1G7ZPN2)
  1-(5-phospho-beta-D-ribosyl)-ATP + diphosphate = 5-phospho-alpha-D-ribose 1-diphosphate + ATP [RHEA:18473]
Step 2 of 9: phosphoribosyl-ATP diphosphatase (EC 3.6.1.31). Genes: SAMN04489720_0053 (A0A1G7ZP60)
  1-(5-phospho-beta-D-ribosyl)-ATP + H2O = 1-(5-phospho-beta-D-ribosyl)-5'-AMP + diphosphate + H(+) [RHEA:22828]
Step 3 of 9: phosphoribosyl-AMP cyclohydrolase (EC 3.5.4.19); phosphoribosyl-ATP diphosphatase (EC 3.6.1.31). Genes: hisI (SAMN04489720_0050, A0A1G7ZP92)
  1-(5-phospho-beta-D-ribosyl)-5'-AMP + H2O = 1-(5-phospho-beta-D-ribosyl)-5-[(5-phospho-beta-D-ribosylamino)methylideneamino]imidazole-4-carboxamide [RHEA:20049]
  1-(5-phospho-beta-D-ribosyl)-ATP + H2O = 1-(5-phospho-beta-D-ribosyl)-5'-AMP + diphosphate + H(+) [RHEA:22828]
Step 4 of 9: 1-(5-phosphoribosyl)-5-[(5-phosphoribosylamino)methylideneamino]imidazole-4-carboxamide isomerase (EC 5.3.1.16). Genes: hisA (SAMN04489720_0440, A0A1G8ALL4)
  1-(5-phospho-beta-D-ribosyl)-5-[(5-phospho-beta-D-ribosylamino)methylideneamino]imidazole-4-carboxamide = 5-[(5-phospho-1-deoxy-D-ribulos-1-ylimino)methylamino]-1-(5-phospho-beta-D-ribosyl)imidazole-4-carboxamide [RHEA:15469]
Step 5 of 9: imidazole glycerol-phosphate synthase (EC 4.3.2.10). Genes: hisF (SAMN04489720_0051, A0A1G7ZPN7)
  5-[(5-phospho-1-deoxy-D-ribulos-1-ylimino)methylamino]-1-(5-phospho-beta-D-ribosyl)imidazole-4-carboxamide + L-glutamine = D-erythro-1-(imidazol-4-yl)glycerol 3-phosphate + 5-amino-1-(5-phospho-beta-D-ribosyl)imidazole-4-carboxamide + L-glutamate + H(+) [RHEA:24793]
Step 5 of 9: imidazole glycerol-phosphate synthase (EC 4.3.2.10); glutaminase (EC 3.5.1.2). Genes: SAMN04489720_0441 (A0A1G8ANI9)
  5-[(5-phospho-1-deoxy-D-ribulos-1-ylimino)methylamino]-1-(5-phospho-beta-D-ribosyl)imidazole-4-carboxamide + L-glutamine = D-erythro-1-(imidazol-4-yl)glycerol 3-phosphate + 5-amino-1-(5-phospho-beta-D-ribosyl)imidazole-4-carboxamide + L-glutamate + H(+) [RHEA:24793]
  L-glutamine + H2O = L-glutamate + NH4(+) [RHEA:15889]
Step 6 of 9: imidazoleglycerol-phosphate dehydratase (EC 4.2.1.19). Genes: hisB (SAMN04489720_0442, A0A1G8ALY7)
  D-erythro-1-(imidazol-4-yl)glycerol 3-phosphate = 3-(imidazol-4-yl)-2-oxopropyl phosphate + H2O [RHEA:11040]
Step 7 of 9: histidinol-phosphate transaminase (EC 2.6.1.9). Genes: hisC (SAMN04489720_0443, A0A1G8ALK2)
  L-histidinol phosphate + 2-oxoglutarate = 3-(imidazol-4-yl)-2-oxopropyl phosphate + L-glutamate [RHEA:23744]
Step 9 of 9: histidinol dehydrogenase (EC 1.1.1.23). Genes: hisD (SAMN04489720_0291, A0A1G8A8X1)
  L-histidinol + 2 NAD(+) + H2O = L-histidine + 2 NADH + 3 H(+) [RHEA:20641]
